EMBL GEMs Actinokineospora enzanensis DSM 44649, a genome-scale metabolic model of Actinokineospora enzanensis DSM 44649: subsystems with one or two reactions
The model file names no subsystems; reactions are grouped by the subsystem or pathway that their identifiers have in BiGG, VMH, KEGG or MetaCyc, so a group may be only a fragment of its pathway.

Benzoate degradation
- CoA + 3-Oxoadipyl-CoA -> Acetyl-CoA + Succinyl-CoA in the cytosol. 3-oxoadipyl-CoA thiolase (EC 2.3.1.174), encoded by WP_018680555.1 or WP_018683240.1 or WP_018684605.1 or WP_018684656.1.

Aminosugars metabolism
- N-Acetyl-D-glucosamine 6-phosphate <-> N-Acetyl-D-glucosamine 1-phosphate in the cytosol. Phosphoacetylglucosamine mutase (EC 5.4.2.3), encoded by WP_018682784.1.

Nucleotides and nucleic acids
- ATP + Deoxycytidine -> ADP + DCMP + H+ in the cytosol. Deoxycytidine kinase (EC 2.7.1.145, 2.7.1.213, 2.7.1.74), no gene assigned.
- 2 H2O + O2 + Urate -> Allantoin + CO2 + Hydrogen peroxide in the cytosol. Uricase (EC 1.7.3.3), no gene assigned.

Purine synthesis
- Adenosine + GTP -> AMP + GDP + H+ in the cytosol. Adenosine kinase, encoded by WP_018685711.1.
- Adenosine + DGTP -> AMP + DGDP + H+ in the cytosol. Adenosine kinase, encoded by WP_018685711.1.

Transport of unknown mechanism
- Acetamide [extracellular space] <-> Acetamide [cytosol]. Acetamide transport, extracellular, no gene assigned.

Thiamine metabolism
- 5-amino-1-(5-phospho-D-ribosyl)imidazole + 2 H+ -> 4-Amino-5-hydroxymethyl-2-methylpyrimidine + Glycolaldehyde + Phosphate in the cytosol. 4 amino 5 hydroxymethyl 2 methylpyrimidine synthetase, encoded by WP_018682505.1.

IMP Biosynthesis
- 5-amino-1-(5-phospho-D-ribosyl)imidazole + CO2 <-> 5-amino-1-(5-phospho-D-ribosyl)imidazole-4-carboxylate + H+ in the cytosol. Phosphoribosylaminoimidazole carboxylase (EC 4.1.1.21), encoded by (WP_018682347.1 and WP_018682376.1) or (WP_018682376.1 and WP_033400521.1).

Glycerolipid metabolism
- D-Glyceraldehyde + H+ + NADPH -> Glycerol + NADP+ in the cytosol. Alcohol dehydrogenase  glycerol  NADP (EC 1.1.1.72), encoded by WP_018683998.1 or WP_018686689.1.
- D-Glyceraldehyde + H2O + NAD+ -> (R)-Glycerate + 2 H+ + NADH in the cytosol. D-Glyceraldehyde dehydrogenase (EC 1.2.1.3), encoded by WP_018681033.1.

Ubiquinone Biosynthesis
- 2-Demethylmenaquinone 8 + S-Adenosyl-L-methionine + H+ -> S-Adenosyl-L-homocysteine + Menaquinol 8 in the cytosol. S-adenosylmethione:2-demthylmenaquinone methyltransferase (menaquinone 8), encoded by WP_026316927.1.

Starch metabolism
- 199 H2O + Amylose (n=300 repeat units, alpha-1,4-glc) -> 100 D-Glucose + 100 Maltose in the extracellular space. Amylose hydrolysis by alpha-1,4-amylase, encoded by WP_018682239.1.

ATP-driven transport
- ATP [cytosol] + H2O [cytosol] + L-Arginine [extracellular space] -> ADP [cytosol] + L-Arginine [cytosol] + H+ [cytosol] + Phosphate [cytosol]. L-arginine transport via ABC system (EC 3.6.3.21), encoded by WP_018686681.1 and WP_018686682.1 and WP_026316978.1.

Glycine, serine and threonine metabolism
- Betaine aldehyde + H2O + NAD+ -> Glycine betaine + 2 H+ + NADH in the cytosol. Betaine-aldehyde dehydrogenase (EC 1.2.1.8), encoded by WP_018680589.1.
- Glycine + H+ + Lipoylprotein -> CO2 + S Aminomethyldihydrolipoylprotein in the cytosol. Glycine-cleavage complex (EC 1.4.4.2), encoded by WP_018683603.1.

Alternate Carbon and Nitrogen source, Amines and Polyamines Metabolism
- Betaine aldehyde + H2O + NADP+ -> Glycine betaine + 2 H+ + NADPH in the cytosol. Betaine-aldehyde dehydrogenase (EC 1.2.1.8), encoded by WP_018680589.1.

Coenzymes and prosthetic groups
- Dethiobiotin + 2 Sulfur -> Biotin + H+ + Hydrogen sulfide in the cytosol. Biotin synthase (EC 2.8.1.6), encoded by WP_018681820.1.

Folate biosynthesis
- Dihydroneopterin -> Glycolaldehyde + 2 Amino 4 hydroxy 6 hydroxymethyl 7 8 dihydropteridine in the cytosol. Dihydroneopterin aldolase, no gene assigned.
- Chorismate + Ammonium -> 4-amino-4-deoxychorismate + H2O in the cytosol. PABB (EC 2.6.1.85), encoded by WP_018680915.1.

UTP/CTP de novo Synthesis
- (S)-Dihydroorotate + Menaquinone 6 <-> Orotate + Menaquinol 6 in the cytosol. DHORD3 (EC 1.3.3.1), encoded by WP_084477270.1.

Phenylacetyl-CoA pathway
- CoA + 2 H2O + 1,2-Dihydroxy-1,2-dihydrophenylacetyl-CoA -> (3S)-3-Hydroxyadipyl-CoA + Acetyl-CoA + H+ + H2 in the cytosol. 1,2-Dihydroxy-1,2-dihydrophenylacetyl-CoA Hydratase/Isomerase/Ketothiolase complex, encoded by (WP_018683240.1 and WP_018684033.1 and WP_018684984.1) or (WP_018684656.1 and WP_018684984.1 and WP_018685882.1).

Riboflavin metabolism
- GTP + 3 H2O -> Formate + 2 H+ + Diphosphate + 2 5 Diamino 6 hydroxy 4 5 phosphoribosylamino pyrimidine in the cytosol. GTP cyclohydrolase II, encoded by WP_018686097.1.
- H+ + H2O + 2 5 Diamino 6 hydroxy 4 5 phosphoribosylamino pyrimidine -> 5-Amino-6-(5'-phosphoribosylamino)uracil + Ammonium in the cytosol. Diaminohydroxyphosphoribosylaminopyrimidine deaminase, encoded by WP_018680580.1 or WP_051114981.1.

Fructose and mannose metabolism
- D-Fructose 1-phosphate <-> Dihydroxyacetone phosphate + D-Glyceraldehyde in the cytosol. D Fructose 1 phosphate D glyceraldehyde 3 phosphate lyase (EC 4.1.2.13), encoded by WP_018684216.1 or WP_018685548.1.
- NAD+ + D-Sorbitol -> D-Fructose + H+ + NADH in the cytosol. D sorbitol dehydrogenase  D fructose producing (EC 1.1.1.15), encoded by WP_018681034.1 or WP_018681258.1.

Methane metabolism
- Formate + NAD+ -> CO2 + NADH in the cytosol. Formate dehydrogenase (EC 1.2.1.2), encoded by WP_018685178.1 and WP_026316715.1.

Respiratory chain
- NADP+ + Reduced ferredoxin <-> H+ + NADPH + Oxidized ferredoxin in the cytosol. FRDO (EC 1.18.1.2), encoded by WP_018686366.1 and WP_018686367.1.

One carbon pool by folate
- 5,6,7,8-Tetrahydrofolate + S Aminomethyldihydrolipoylprotein -> 5,10-Methylenetetrahydrofolate + Ammonium + Dihydrolipolprotein in the cytosol. Glycine cleavage complex (EC 2.1.2.10), encoded by WP_018681134.1 or (WP_018681134.1 and WP_018681135.1).

Glycogen Metabolism
- 1124 H2O + Glycogen (n=1500 repeat units) (glc alpha 1,4/6 glc) -> 750 D-Glucose + 375 Maltose in the extracellular space. Glycogen hydrolysis by samylases, encoded by WP_018682239.1.

Purine metabolism
- Guanosine + H2O -> Guanine + D-Ribose in the cytosol. Gnnuc (EC 3.2.2.8), encoded by WP_018680159.1.
- ATP + IDP -> ADP + ITP in the cytosol. Nucleoside diphosphate kinase  ATPIDP (EC 2.7.4.6), encoded by WP_018683198.1 or WP_018684163.1.

Butanoate metabolism
- CO2 + H2O <-> H+ + Bicarbonate in the cytosol. HCO3 equilibration reaction (EC 4.2.1.1), encoded by WP_018682010.1 or WP_018684361.1 (can also be spontaneous).

Terpenoid backbone biosynthesis
- Hydroxymethylglutaryl CoA -> Acetoacetate + Acetyl-CoA in the cytosol. Hydroxymethylglutaryl-CoA lyase (EC 4.1.3.4), encoded by WP_018682388.1.

Energy Metabolism
- 2 H2 + NADP+ + Ferredoxin (oxidized form 4:2) <-> 3 H+ + NADPH + Ferredoxin (reduced form 4:2) in the cytosol. Ferredoxin NADPH linked hydrogenase, no gene assigned.

Fatty acid elongation
- Acetyl-CoA + 20 H+ + 7 Malonyl-CoA + 14 NADPH -> 7 CO2 + 8 CoA + 6 H2O + Hexadecanoate (n-C16:0) + 14 NADP+ in the cytosol. B-ketoacyl synthetase (palmitate, n-C16:0) (EC 2.3.1.85), encoded by WP_018681546.1 and WP_018681846.1.

Channel-type facilitator
- Potassium [cytosol] + H+ [extracellular space] -> H+ [cytosol] + Potassium [extracellular space]. Potassium transport out via proton antiport, encoded by WP_018685887.1.

Starch and sucrose metabolism
- H2O + Maltose -> 2 D-Glucose in the cytosol. Alpha glucosidase (EC 3.2.1.20), encoded by WP_018685150.1.
- Maltose + Phosphate -> D-Glucose + Beta D Glucose 1 phosphate in the cytosol. Maltose phosphorylase (EC 2.4.1.8), encoded by WP_018681200.1.

Photosynthesis
- H+ + NADPH + 0.5 O2 -> H2O + NADP+ in the cytosol. Mehler reaction (EC 1.6.3.2), encoded by WP_051114965.1.

Inositol phosphate metabolism
- D-Glucose 6-phosphate -> 1D-myo-Inositol 1-phosphate in the cytosol. Myo Inositol 1 phosphate synthase (EC 5.5.1.4), encoded by WP_018684310.1.

1 2 Propanediol Catabolism
- CoA + NAD+ + Propanal <-> H+ + NADH + Propanoyl-CoA in the cytosol. Methylmalonate-semialdehyde dehydrogenase (propanol) (EC 1.2.1.87), encoded by WP_018680492.1.

Inositol Metabolism
- CoA + Malonate semialdehyde + NAD+ -> Acetyl-CoA + CO2 + NADH in the cytosol. Methylmalonate-semialdehyde dehydrogenase (malonic semialdehyde) (EC 1.2.1.27), encoded by WP_018680492.1.

Sugar Metabolism
- Maltoheptaose -> Maltooligosyltrehalose in the cytosol. MOTS, encoded by WP_018686433.1.
- H2O + Maltooligosyltrehalose -> Maltopentaose + Trehalose in the cytosol. MOTH, encoded by WP_018686432.1.

NAD Metabolism
- ATP + Deamino-NAD+ + L-Glutamine + H2O -> AMP + L-Glutamate + H+ + NAD+ + Diphosphate in the cytosol. Nicotinate-mononucleotide adenylyltransferase (EC 6.3.5.1), encoded by WP_018686323.1.
- H2O + NMN -> Phosphate + N Ribosylnicotinamide C11H15N2O5 in the cytosol. Nicotinamide ribonucleotide phosphohydrolase (EC 3.1.3.5), no gene assigned.

Nicotinate and nicotinamide metabolism
- H+ + Nicotinate + 5-Phospho-alpha-D-ribose 1-diphosphate -> Nicotinate D-ribonucleotide + Diphosphate in the cytosol. NAPRTase (EC 2.4.2.11), encoded by WP_018686890.1.

Other
- H+ + Ammonia <-> Ammonium in the cytosol. Ammomnium proton dissociation, spontaneous (no gene).

Biomass and maintenance functions
- ATP + H2O -> ADP + H+ + Phosphate in the cytosol. Nucleoside-triphosphatase (ATP) (EC 3.6.4.9), encoded by WP_018682319.1 or WP_018682511.1 or WP_018686739.1.
- ATP + H2O -> ADP + H+ + Phosphate in the cytosol. ATP maintenance requirement (EC 3.6.1.15, 3.6.1.3, 3.6.1.5), spontaneous (no gene).

Photorespiration/Glyoxylate Degredation
- H+ + Oxalate -> CO2 + Formate in the cytosol. Oxalate decarboxylase (EC 4.1.1.2), no gene assigned.

Gluconeogenesis
- H+ + Pyruvate + Lipoamide -> CO2 + S-Acetyldihydrolipoamide in the cytosol. Pyruvate dehydrogenase (lipoamide) (EC 1.2.4.1), encoded by WP_026315987.1 or (WP_018681272.1 and WP_018684346.1).
- CoA + S-Acetyldihydrolipoamide <-> Acetyl-CoA + Dihydrolipoamide in the cytosol. Pyruvate dehydrogenase (dihydrolipoamide) reversible (EC 2.3.1.12), encoded by WP_026316005.1.

Phenylalanine metabolism
- H2 + O2 + Phenylacetyl-CoA -> 1,2-Dihydroxy-1,2-dihydrophenylacetyl-CoA in the cytosol. Phenylacetyl-CoA oxygenase/reductase, encoded by WP_018686391.1 and WP_018686392.1 and WP_018686393.1 and WP_018686394.1 and WP_018686395.1.

Respiration
- ATP + Diphosphate -> ADP + Inorganic triphosphate in the cytosol. Polyphosphate kinase, encoded by WP_018682107.1 or WP_018685141.1.
- ATP + Phosphate -> ADP + Diphosphate in the cytosol. Polyphosphate kinase, encoded by WP_018685141.1.

CoA Biosynthesis
- D-4'-Phosphopantothenate + ATP + L-Cysteine -> N-((R)-4-Phosphopantothenoyl)-L-cysteine + AMP + H+ + Diphosphate in the cytosol. 4'-Phosphopantothenate:L-cysteine ligase (EC 6.3.2.5), encoded by WP_018686176.1.

Vitamin B6 metabolism
- O2 + Pyridoxine -> Hydrogen peroxide + Pyridoxal in the cytosol. Pyridoxine oxidase (EC 1.4.3.5), encoded by WP_018682593.1 or WP_018682746.1.

Pyridoxine Metabolism
- 2 Hydrogen peroxide + Pyridoxamine -> 2 H2O + Ammonium + 0.5 O2 + Pyridoxal in the cytosol. Pyridoxal oxidase (EC 1.4.3.5), encoded by WP_018682593.1.

Nucleotides
- ATP + H+ + Sulfate -> Adenosine 5'-phosphosulfate + Diphosphate in the cytosol. Sulfate adenylyltransferase (EC 2.7.7.4), encoded by WP_018683144.1 and WP_018683145.1.

Secondary transporters
- H+ [extracellular space] + D-Sorbitol [extracellular space] -> H+ [cytosol] + D-Sorbitol [cytosol]. D sorbitol transport in via proton symport, no gene assigned.

Cofactor Metabolism
- Isochorismate + Succinic semialdehyde -> 2-Succinyl-6-hydroxy-2,4-cyclohexadiene-1-carboxylate + Pyruvate in the cytosol. SHCHCS, encoded by WP_018684870.1.
- Fe2+ + Sirohydrochlorin 2 -> 2 H+ + Siroheme in the cytosol. SHCHF2, encoded by WP_018681978.1.

Oxidoreduction of electron transfer metabolites
- H+ + NADPH + Succinyl-CoA <-> CoA + NADP+ + Succinic semialdehyde in the cytosol. Succinyl-coA reductase (NADPH) (EC 1.2.1.76), encoded by WP_018681463.1.

Lipopolysaccharide biosynthesis
- DTDP-L-rhamnose + NADP+ <-> DTDP-4-dehydro-6-deoxy-L-mannose + H+ + NADPH in the cytosol. DTDP-4-dehydrorhamnose reductase (EC 1.1.1.133), encoded by WP_018681859.1.

Cofactor and Prosthetic Group Metabolism
- Hydrogen peroxide + Reduced thioredoxin -> 2 H2O + Oxidized thioredoxin in the cytosol. Hydrogen peroxide reductase (thioredoxin) (EC 1.11.1.16), encoded by (WP_018683321.1 and WP_018685094.1) or (WP_018684258.1 and WP_018685094.1) or (WP_018684848.1 and WP_018685094.1).

Tryptophan metabolism
- 2-Oxoglutarate + L-Tryptophan <-> L-Glutamate + Indolepyruvate in the cytosol. Tryptophan transaminase (EC 2.6.1.27), encoded by WP_018682862.1 or WP_018683791.1 or WP_033400980.1 or WP_051114903.1.

Aminosugar metabolism
- H2O + UDP-N-acetyl-D-glucosamine -> N-Acetyl-D-mannosamine + H+ + UDP in the cytosol. UDP-N-acetyl-D-glucosamine 2-epimerase (Hydrolysis) (EC 5.1.3.7), encoded by WP_018683511.1 or WP_084476726.1.